Organism: Homo sapiens

Components:
HAS3 (Hyaluronan synthase 3, UniProt O00219)
SLC11A2 (Natural resistance-associated macrophage protein 2, UniProt P49281)
CTXN1 (Cortexin-1, UniProt P60606)
PAQR7 (Membrane progestin receptor alpha, UniProt Q86WK9)
G6PC3 (Glucose-6-phosphatase 3, UniProt Q9BUM1)
SLC52A2 (Solute carrier family 52, riboflavin transporter, member 2, UniProt Q9HAB3)

hu.MAP: huMAP3_11499.1
Evidence: machine learning method evidence used in automatic assertion (ECO:0008004)

Complex: Predicted complex CTXN1-G6PC3-HAS3-PAQR7 and others
Complex Portal accession: CPX-22116